acetyl-CoA biosynthesis III (from citrate)

Organism: Fragaria vesca subsp. Vesca
Source: Fvesca_vescaCyc enzyme list, placed on PMN pathways by enzyme name (computationally predicted pathway/genome database)

Reactions in order:
1. citrate + coenzyme A + ATP => oxaloacetate + acetyl-CoA + phosphate + ADP (EC 2.3.3.8; ATP-CITRATE-PRO-S--LYASE-RXN)
   enzyme: ATP-citrate synthase, encoded by FvH4_6g44440, FvH4_7g05540, FvH4_3g10330, FvH4_3g10370, FvH4_3g27450, FvH4_3g27510, FvH4_7g28120, FvH4_4g19740, FvH4_4g21220, FvH4_4g32950, FvH4_1g16730, FvH4_1g27340, FvH4_6g23700, FvH4_6g23720, FvH4_2g04940, FvH4_2g11751

Genes (16): FvH4_6g44440, FvH4_7g05540, FvH4_3g10330, FvH4_3g10370, FvH4_3g27450, FvH4_3g27510, FvH4_7g28120, FvH4_4g19740, FvH4_4g21220, FvH4_4g32950, FvH4_1g16730, FvH4_1g27340, FvH4_6g23700, FvH4_6g23720, FvH4_2g04940, FvH4_2g11751

Identifier: PWY-5172
Pathway class: Acetyl-CoA Biosynthesis
Part of: superpathway of acetyl-CoA biosynthesis
Evidence in the reference record: computational

Summary (from the reference record of this pathway):
Acetyl-CoA is a central metabolite that plays important roles in many aspects of metabolism. In plants, like in animals, mitochondrial acetyl-CoA feeds into the TCA cycle for the generation of energy and reducing power. In the plastid, acetyl-CoA serves as a substrate for de novo fatty acid biosynthesis. In the plant cell cytosol, acetyl-CoA, its derivative malonyl-CoA to be precise, is a precursor for the synthesis of very long chain fatty acids and many secondary metabolites including flavonoids and terpenoids. The distinct pools of acetyl-CoA are generated via different biosynthetic routes in plants. The mitochondrial and plastid acetyl-CoA pools are derived from pyruvate by pyruvate dehydrogenase complex (see pathway pyruvate decarboxylation to acetyl CoA), whereas, the cytosolic pool is derived from citrate and ATP, catalyzed by ATP-citrate lyase. Besides plants, the pathway for acetyl-CoA biosynthesis from cirate, illustrated here, also occurs in vertebrates. In vertebrates, de novo fatty acid biosynthesis and cholesterol genesis are cytosolic processes. The acetyl-CoA synthesized from citrate in the cytosol feeds into these processes.
